Pentose phosphate pathway in Chelatococcus composti

Class: Carbohydrate degradation. Proteins placed by automatic annotation (unreviewed entries).

Sub-pathway: D-ribose 5-phosphate from D-ribulose 5-phosphate (non-oxidative stage)
Step 1 of 1: ribose-5-phosphate isomerase (EC 5.3.1.6). Genes: rpiA (HNQ73_001911, A0A841K747)
  aldehydo-D-ribose 5-phosphate = D-ribulose 5-phosphate [RHEA:14657]

Sub-pathway: D-glyceraldehyde 3-phosphate and beta-D-fructose 6-phosphate from D-ribose 5-phosphate and D-xylulose 5-phosphate (non-oxidative stage)
Step 2 of 3: transaldolase (EC 2.2.1.2). Genes: tal (HNQ73_001173, A0A841K5H9)
  D-sedoheptulose 7-phosphate + D-glyceraldehyde 3-phosphate = D-erythrose 4-phosphate + beta-D-fructose 6-phosphate [RHEA:17053]

Sub-pathway: D-ribulose 5-phosphate from D-glucose 6-phosphate (oxidative stage)
Step 1 of 3: glucose-6-phosphate dehydrogenase (NADP(+)) (EC 1.1.1.49); glucose-6-phosphate dehydrogenase [NAD(P)(+)] (EC 1.1.1.363). Genes: zwf (HNQ73_000458, A0A841K4C6)
  D-glucose 6-phosphate + NADP(+) = 6-phospho-D-glucono-1,5-lactone + NADPH + H(+) [RHEA:15841]
